IMP biosynthesis via de novo pathway in Actinomadura rayongensis

Class: Purine metabolism. Proteins placed by automatic annotation (unreviewed entries).

Sub-pathway: IMP from 5-formamido-1-(5-phospho-D-ribosyl)imidazole-4-carboxamide
Step 1 of 1: IMP cyclohydrolase (EC 3.5.4.10); phosphoribosylaminoimidazolecarboxamide formyltransferase (EC 2.1.2.3). Genes: purH (GQ466_10195, A0A6I4W4N0)
  IMP + H2O = 5-formamido-1-(5-phospho-D-ribosyl)imidazole-4-carboxamide [RHEA:18445]
  (6R)-10-formyltetrahydrofolate + 5-amino-1-(5-phospho-beta-D-ribosyl)imidazole-4-carboxamide = 5-formamido-1-(5-phospho-D-ribosyl)imidazole-4-carboxamide + (6S)-5,6,7,8-tetrahydrofolate [RHEA:22192]

Sub-pathway: N(1)-(5-phospho-D-ribosyl)glycinamide from 5-phospho-alpha-D-ribose 1-diphosphate
Step 1 of 2: amidophosphoribosyltransferase (EC 2.4.2.14). Genes: purF (GQ466_22740, A0A6I4W804)
  5-phospho-beta-D-ribosylamine + L-glutamate + diphosphate = 5-phospho-alpha-D-ribose 1-diphosphate + L-glutamine + H2O [RHEA:14905]
Step 2 of 2: phosphoribosylamine--glycine ligase (EC 6.3.4.13). Genes: purD (GQ466_13725, A0A6I4W9Z4)
  5-phospho-beta-D-ribosylamine + glycine + ATP = N(1)-(5-phospho-beta-D-ribosyl)glycinamide + ADP + phosphate + H(+) [RHEA:17453]

Sub-pathway: N(2)-formyl-N(1)-(5-phospho-D-ribosyl)glycinamide from N(1)-(5-phospho-D-ribosyl)glycinamide (10-formyl THF route)
Step 1 of 1: phosphoribosylglycinamide formyltransferase 1 (EC 2.1.2.2). Genes: purN (GQ466_10200, A0A6I4W1H4)
  N(1)-(5-phospho-beta-D-ribosyl)glycinamide + (6R)-10-formyltetrahydrofolate = N(2)-formyl-N(1)-(5-phospho-beta-D-ribosyl)glycinamide + (6S)-5,6,7,8-tetrahydrofolate + H(+) [RHEA:15053]

Sub-pathway: 5-amino-1-(5-phospho-D-ribosyl)imidazole from N(2)-formyl-N(1)-(5-phospho-D-ribosyl)glycinamide
Step 1 of 2: phosphoribosylformylglycinamidine synthase (EC 6.3.5.3). Genes: purS (GQ466_23040, A0A6I4W9N9), purL (GQ466_23055, A0A6I4WDJ9)
  N(2)-formyl-N(1)-(5-phospho-beta-D-ribosyl)glycinamide + L-glutamine + ATP + H2O = 2-formamido-N(1)-(5-O-phospho-beta-D-ribosyl)acetamidine + L-glutamate + ADP + phosphate + H(+) [RHEA:17129]
Step 1 of 2: phosphoribosylformylglycinamidine synthase (EC 6.3.5.3); glutaminase (EC 3.5.1.2). Genes: purQ (GQ466_23050, A0A6I4W854)
  N(2)-formyl-N(1)-(5-phospho-beta-D-ribosyl)glycinamide + L-glutamine + ATP + H2O = 2-formamido-N(1)-(5-O-phospho-beta-D-ribosyl)acetamidine + L-glutamate + ADP + phosphate + H(+) [RHEA:17129]
  L-glutamine + H2O = L-glutamate + NH4(+) [RHEA:15889]
Step 2 of 2: phosphoribosylformylglycinamidine cyclo-ligase (EC 6.3.3.1). Genes: purM (GQ466_22735, A0A6I4WAZ7)
  2-formamido-N(1)-(5-O-phospho-beta-D-ribosyl)acetamidine + ATP = 5-amino-1-(5-phospho-beta-D-ribosyl)imidazole + ADP + phosphate + H(+) [RHEA:23032]

Sub-pathway: 5-amino-1-(5-phospho-D-ribosyl)imidazole-4-carboxylate from 5-amino-1-(5-phospho-D-ribosyl)imidazole (N5-CAIR route)
Step 1 of 2: 5-(carboxyamino)imidazole ribonucleotide synthase (EC 6.3.4.18). Genes: purK (GQ466_11675, A0A6I4W3E0)
  5-amino-1-(5-phospho-beta-D-ribosyl)imidazole + hydrogencarbonate + ATP = 5-carboxyamino-1-(5-phospho-D-ribosyl)imidazole + ADP + phosphate + 2 H(+) [RHEA:19317]
Step 2 of 2: 5-(carboxyamino)imidazole ribonucleotide mutase (EC 5.4.99.18). Genes: purE (GQ466_11670, A0A6I4W9D4)
  5-carboxyamino-1-(5-phospho-D-ribosyl)imidazole + H(+) = 5-amino-1-(5-phospho-D-ribosyl)imidazole-4-carboxylate [RHEA:13193]

Sub-pathway: 5-amino-1-(5-phospho-D-ribosyl)imidazole-4-carboxamide from 5-amino-1-(5-phospho-D-ribosyl)imidazole-4-carboxylate
Step 1 of 2: phosphoribosylaminoimidazolesuccinocarboxamide synthase (EC 6.3.2.6). Genes: purC (GQ466_03590, A0A6I4W8S2)
  5-amino-1-(5-phospho-D-ribosyl)imidazole-4-carboxylate + L-aspartate + ATP = (2S)-2-[5-amino-1-(5-phospho-beta-D-ribosyl)imidazole-4-carboxamido]succinate + ADP + phosphate + 2 H(+) [RHEA:22628]
Step 2 of 2: adenylosuccinate lyase (EC 4.3.2.2). Genes: GQ466_13735 (A0A6I4W4I5)
  (2S)-2-[5-amino-1-(5-phospho-beta-D-ribosyl)imidazole-4-carboxamido]succinate = 5-amino-1-(5-phospho-beta-D-ribosyl)imidazole-4-carboxamide + fumarate [RHEA:23920]
  N(6)-(1,2-dicarboxyethyl)-AMP = fumarate + AMP [RHEA:16853]

Sub-pathway: formate from 10-formyl-5,6,7,8-tetrahydrofolate
Step 1 of 1: formyltetrahydrofolate deformylase (EC 3.5.1.10). Genes: purU (GQ466_02375, A0A6I4W0B9)
  (6R)-10-formyltetrahydrofolate + H2O = (6S)-5,6,7,8-tetrahydrofolate + formate + H(+) [RHEA:19833]
